# Renin secretion - Neophocaena asiaeorientalis asiaeorientalis (Yangtze finless porpoise)
KEGG pathway nasi04924
Organism: Neophocaena asiaeorientalis asiaeorientalis (Yangtze finless porpoise) (Eukaryotes > Animals > Mammals > Artiodactyla)
Derived from the reference map by orthology, which does not show that the pathway is active here.
Class: Organismal Systems > Endocrine system

## Interactions and regulation (reference wiring, genes placed by orthology)
- L-Adrenaline activates ADRB1/ADRB2.
- ADRB1/ADRB2 activates 112402955 [GNAS]/112402987 [GNAS].
- 112402955 [GNAS]/112402987 [GNAS] activates ADCY5/ADCY6.
- ADCY5/ADCY6 activates 3',5'-Cyclic AMP.
- 3',5'-Cyclic AMP activates PRKACA/PRKACB.
- PRKACA/PRKACB activates CREB1 and KCNMA1.
- CREB1 induces expression of REN.
- L-Noradrenaline activates ADRB1/ADRB2.
- Prostaglandin E2 activates PTGER2/PTGER4.
- PTGER2/PTGER4 activates 112402955 [GNAS]/112402987 [GNAS].
- Adenosine activates ADORA1.
- ADORA1 activates GNAI2/GNAI1/GNAI3.
- GNAI2/GNAI1/GNAI3 inhibits ADCY5/ADCY6.
- ADCYAP1 activates ADCYAP1R1.
- ADCYAP1R1 activates 112402955 [GNAS]/112402987 [GNAS].
- AQP1 indirectly activates PTGER2/PTGER4.
- Calcium cation inhibits ADCY5/ADCY6.
- EDN1 activates EDNRA.
- EDNRA activates 112395611 [GNAQ].
- EDNRA inhibits KCNJ2.
- 112395611 [GNAQ] activates PLCB2 group (PLCB2, PLCB3, PLCB1, PLCB4).
- PLCB2 group activates D-myo-Inositol 1,4,5-trisphosphate.
- D-myo-Inositol 1,4,5-trisphosphate activates ITPR1/ITPR2/ITPR3.
- AGTR1 activates Angiotensin II.
- AGTR1 activates 112395611 [GNAQ].
- Calcium cation activates PDE1B/PDE1C/PDE1A and CALM1 group (CALM1, CALM2, CALML6, CALML4, CALM3, 112400993 [CALM], 112407558 [CALM], 112407559 [CALM]).
- CALM1 group activates PPP3CA group (PPP3CA, PPP3CB, PPP3CC, PPP3R2).
- Nitric oxide activates GUCY1A1 group (GUCY1A1, GUCY1A2, GUCY1B1, 112406682 [GUCY1B]).
- GUCY1A1 group activates 3',5'-Cyclic GMP.
- 3',5'-Cyclic GMP inhibits PDE3A/PDE3B.
- NPPA activates NPR1.
- NPR1 activates 3',5'-Cyclic GMP.

## Genes
- 112410212: LOW QUALITY PROTEIN: angiotensin-converting enzyme-like protein Ace3 [K01283; EC 3.4.15.1]
- 112410213: angiotensin-converting enzyme-like [K01283; EC 3.4.15.1]
- CTSB (112410693): cathepsin B [K01363; EC 3.4.22.1]
- REN (112403454): renin [K01380; EC 3.4.23.15]
- CALM1 (112393864): calmodulin-1 [K02183]
- 112400993: calmodulin-like [K02183]
- CALM2 (112405194): calmodulin-2 [K02183]
- 112407558: calmodulin-like [K02183]
- 112407559: calmodulin-like protein 3 [K02183]
- CALML6 (112409928): calmodulin-like protein 6 isoform X1 [K02183]
- CALML4 (112410874): calmodulin-like protein 4 isoform X1 [K02183]
- CALM3 (112415452): calmodulin-3 [K02183]
- ADRB1 (112406904): beta-1 adrenergic receptor [K04141]
- ADRB2 (112395200): beta-2 adrenergic receptor isoform X1 [K04142]
- AGTR1 (112415934): type-1 angiotensin II receptor [K04166]
- EDNRA (112393830): endothelin-1 receptor isoform X1 [K04197]
- PTGER2 (112392874): prostaglandin E2 receptor EP2 subtype [K04259]
- PTGER4 (112405977): prostaglandin E2 receptor EP4 subtype [K04261]
- ADORA1 (112403586): adenosine receptor A1 [K04265]
- PRKACA (112414741): cAMP-dependent protein kinase catalytic subunit alpha [K04345; EC 2.7.11.11]
- PRKACB (112415075): cAMP-dependent protein kinase catalytic subunit beta isoform X1 [K04345; EC 2.7.11.11]
- PPP3CA (112393713): serine/threonine-protein phosphatase 2B catalytic subunit alpha isoform [K04348; EC 3.1.3.16]
- PPP3CB (112396846): serine/threonine-protein phosphatase 2B catalytic subunit beta isoform isoform X1 [K04348; EC 3.1.3.16]
- PPP3CC (112401437): serine/threonine-protein phosphatase 2B catalytic subunit gamma isoform isoform X1 [K04348; EC 3.1.3.16]
- ADCYAP1R1 (112406281): pituitary adenylate cyclase-activating polypeptide type I receptor isoform X1 [K04587]
- GNAI2 (112394627): guanine nucleotide-binding protein G(i) subunit alpha-2 [K04630]
- GNAI1 (112395048): guanine nucleotide-binding protein G(i) subunit alpha-1 [K04630]
- GNAI3 (112397853): guanine nucleotide-binding protein G(k) subunit alpha [K04630]
- 112402955: guanine nucleotide-binding protein G(s) subunit alpha isoforms XLas-like [K04632]
- 112402987: neuroendocrine secretory protein 55-like [K04632]
- 112395611: guanine nucleotide-binding protein G(q) subunit alpha [K04634]
- CACNA1C (112391637): voltage-dependent L-type calcium channel subunit alpha-1C isoform X1 [K04850]
- CACNA1D (112400535): voltage-dependent L-type calcium channel subunit alpha-1D isoform X1 [K04851]
- CACNA1F (112399841): voltage-dependent L-type calcium channel subunit alpha-1F [K04853]
- CACNA1S (112402631): voltage-dependent L-type calcium channel subunit alpha-1S [K04857]
- KCNMA1 (112396490): potassium large conductance calcium-activated channel subfamily M alpha member 1 [K04936]
- ITPR1 (112400978): inositol 1,4,5-trisphosphate receptor type 1 isoform X1 [K04958]
- ITPR2 (112391770): inositol 1,4,5-trisphosphate receptor type 2 isoform X1 [K04959]
- ITPR3 (112414026): inositol 1,4,5-trisphosphate receptor type 3 [K04960]
- KCNJ2 (112410238): potassium inwardly-rectifying channel subfamily J member 2 [K04996]
- CLCA1 (112415081): calcium-activated chloride channel regulator 1 [K05027]
- CLCA2 (112415083): calcium-activated chloride channel regulator 2 [K05028]
- CLCA4 (112415076): calcium-activated chloride channel regulator 3/4 [K05030]
- 112415094: calcium-activated chloride channel regulator 3/4 [K05030]
- ADCYAP1 (112408322): pituitary adenylate cyclase-activating polypeptide [K05262]
- PLCB2 (112391181): 1-phosphatidylinositol 4,5-bisphosphate phosphodiesterase beta-2 isoform X1 [K05858; EC 3.1.4.11]
- PLCB3 (112402291): 1-phosphatidylinositol 4,5-bisphosphate phosphodiesterase beta-3 [K05858; EC 3.1.4.11]
- PLCB1 (112412530): 1-phosphatidylinositol 4,5-bisphosphate phosphodiesterase beta-1 [K05858; EC 3.1.4.11]
- PLCB4 (112412538): 1-phosphatidylinositol 4,5-bisphosphate phosphodiesterase beta-4 [K05858; EC 3.1.4.11]
- CREB1 (112395221): cyclic AMP-responsive element-binding protein 1 isoform X1 [K05870]
- PPP3R2 (112392624): LOW QUALITY PROTEIN: calcineurin subunit B type 2 [K06268]
- ADCY5 (112407274): LOW QUALITY PROTEIN: adenylate cyclase type 5 [K08045; EC 4.6.1.1]
- ADCY6 (112394265): adenylate cyclase type 6 [K08046; EC 4.6.1.1]
- AGT (112413621): angiotensinogen [K09821]
- AQP1 (112406304): aquaporin-1 [K09864]
- GUCY1A1 (112400435): guanylate cyclase soluble subunit alpha-1 [K12318; EC 4.6.1.2]
- GUCY1A2 (112415741): guanylate cyclase soluble subunit alpha-2 [K12318; EC 4.6.1.2]
- GUCY1B1 (112400440): guanylate cyclase soluble subunit beta-1 isoform X1 [K12319; EC 4.6.1.2]
- 112406682: LOW QUALITY PROTEIN: guanylate cyclase soluble subunit beta-2-like [K12319; EC 4.6.1.2]
- NPR1 (112401745): atrial natriuretic peptide receptor 1 isoform X1 [K12323; EC 4.6.1.2]
- NPPA (112402761): natriuretic peptide A [K12334]
- PDE3B (112407641): cGMP-inhibited 3',5'-cyclic phosphodiesterase B isoform X1 [K13296; EC 3.1.4.17]
- PDE1B (112394216): calcium/calmodulin-dependent 3',5'-cyclic nucleotide phosphodiesterase 1B isoform X1 [K13755; EC 3.1.4.17]
- PDE1C (112394467): calcium/calmodulin-dependent 3',5'-cyclic nucleotide phosphodiesterase 1C isoform X1 [K13755; EC 3.1.4.17]
- PDE1A (112414314): calcium/calmodulin-dependent 3',5'-cyclic nucleotide phosphodiesterase 1A [K13755; EC 3.1.4.17]
- ORAI1 (112408750): calcium release-activated calcium channel protein 1 [K16056]
- EDN1 (112412284): endothelin-1 [K16366]
- PDE3A (112391856): cGMP-inhibited 3',5'-cyclic phosphodiesterase A [K19021; EC 3.1.4.17]
- PRKG2 (112414514): cGMP-dependent protein kinase 2 isoform X1 [K19477; EC 2.7.11.12]
